Organism: Woronichinia naegeliana WA131, genome GCA_025370055.1 (Cyanobacteriota); 1 of 7 orthologous groups of one pathway present.

- NqrB, Na+-transporting NADH:ubiquinone oxidoreductase, subunit NqrB (COG1805; EC 7.2.1.1): KA717_06970 (UXE62497.1, 239 aa)
Not found in this genome: NqrA (COG1726), NqrC (COG2869), NqrD (COG1347), NqrE (COG2209), NqrF (COG2871), NqrM (COG2991)

Pathway or system: Na+-translocating NADH dehydrogenase.
